Heme O biosynthesis in Cytobacillus kochii

Class: Porphyrin-containing compound metabolism. Proteins placed by automatic annotation (unreviewed entries).

Sub-pathway: heme O from protoheme
Step 1 of 1: heme o synthase (EC 2.5.1.141). Genes: ctaB (CKF48_04835, A0A248TP63)
  heme b + (2E,6E)-farnesyl diphosphate + H2O = Fe(II)-heme o + diphosphate [RHEA:28070]
